Organism: Limosilactobacillus secaliphilus. Proteins placed by automatic annotation (unreviewed entries).

Sub-pathway: glutathione from L-cysteine and L-glutamate
Step 1 of 2: glutamate--cysteine ligase (EC 6.3.2.2). Genes: IV45_GL000610 (A0A0R2I811)
  L-cysteine + L-glutamate + ATP = gamma-L-glutamyl-L-cysteine + ADP + phosphate + H(+) [RHEA:13285]

Pathway: glutathione biosynthesis (sulfur metabolism) in Limosilactobacillus secaliphilus.
